Receptor: ATP1A3
Organism: Bos taurus

Ligands in cell-cell communication lists:
- AGRN: listed by ConnectomeDB2025; inferred from the human pair; PMID 16630822